MapMan bin: Coenzyme metabolism > prenylquinone biosynthesis > solanesyl diphosphate synthase activities
Species: Spirodela polyrhiza
Database: MapMan bin assignment (MapMan store resource 545)
Identifier: 7.8.2
Parent bin: Coenzyme metabolism > prenylquinone biosynthesis
Child terms with annotated genes: Coenzyme metabolism > prenylquinone biosynthesis > solanesyl diphosphate synthase activities > solanesyl diphosphate synthase (SPS1/2) (1)

Coenzyme metabolism > prenylquinone biosynthesis > solanesyl diphosphate synthase activities > solanesyl diphosphate synthase (SPS1/2) (1):
spipo18g0029700
